One subsystem of EMBL GEMs Kushneria marisflavi SW32, a genome-scale metabolic model of Kushneria marisflavi SW32: 83 reactions and 93 genes.
The model file names no subsystems; reactions are grouped by the subsystem or pathway that their identifiers have in BiGG, VMH, KEGG or MetaCyc, so a group may be only a fragment of its pathway.

reaction | equation | compartment | EC | gene rule | PMID
2 Phosphoglycolate transport inout via proton symport | H+ [extracellular space] + 2-Phosphoglycolate [extracellular space] <-> 2-Phosphoglycolate [cytosol] + H+ [cytosol] | several | - | - | -
N-Acetyl-D-glucosamine transport via PEP:Pyr PTS | Phosphoenolpyruvate [cytosol] + N-Acetyl-D-glucosamine [extracellular space] -> N-Acetyl-D-glucosamine 6-phosphate [cytosol] + Pyruvate [cytosol] | several | - | WP_086623138.1 and WP_086901125.1 and WP_086901648.1 | -
Adenosine transport in via proton symport | Adenosine [extracellular space] + H+ [extracellular space] -> Adenosine [cytosol] + H+ [cytosol] | several | - | WP_086899164.1 | -
L-arabinose transport via ABC system | ATP [cytosol] + H2O [cytosol] + L-Arabinose [extracellular space] -> ADP [cytosol] + L-Arabinose [cytosol] + H+ [cytosol] + Phosphate [cytosol] | several | 3.6.3.17 | WP_086900530.1 and WP_086901814.1 and WP_086901815.1 | -
L-arabinose transport via proton symport | L-Arabinose [extracellular space] + H+ [extracellular space] <-> L-Arabinose [cytosol] + H+ [cytosol] | several | - | WP_086900626.1 | -
L aspartate reversible transport via proton symport | L-Aspartate [extracellular space] + H+ [extracellular space] <-> L-Aspartate [cytosol] + H+ [cytosol] | several | - | WP_086898929.1 | -
Cadminum transport out via antiport | Cadmium [cytosol] + H+ [extracellular space] + Potassium [extracellular space] -> H+ [cytosol] + Potassium [cytosol] + Cadmium [extracellular space] | several | - | WP_086621610.1 | -
Citrate transport in via Ca complex | Calcium [extracellular space] + Citrate [extracellular space] + H+ [extracellular space] -> Calcium [cytosol] + Citrate [cytosol] + H+ [cytosol] | several | - | WP_086900650.1 | -
Cobalt (Co+2) transport via diffusion (extracellular to cytoplasm) | Co2+ [cytosol] <-> Co2+ [extracellular space] | several | - | WP_086901077.1 | -
L-carnitine transport via ABC system | ATP [cytosol] + H2O [cytosol] + L-Carnitine [extracellular space] -> ADP [cytosol] + L-Carnitine [cytosol] + H+ [cytosol] + Phosphate [cytosol] | several | - | - | -
Chromate transport out via proton antiport | H+ [extracellular space] + Chromate [cytosol] -> H+ [cytosol] + Chromate [extracellular space] | several | - | WP_086900115.1 or WP_086900116.1 | -
Copper export via ATPase | ATP [cytosol] + Cu2+ [cytosol] + H2O [cytosol] -> ADP [cytosol] + H+ [cytosol] + Phosphate [cytosol] + Cu2+ [extracellular space] | several | 3.6.3.4 | WP_086899893.1 | -
Cytidine transport in via proton symport | Cytidine [extracellular space] + H+ [extracellular space] -> Cytidine [cytosol] + H+ [cytosol] | several | - | WP_086899164.1 | -
D-alanine transport via proton symport | D-Alanine [extracellular space] + H+ [extracellular space] <-> D-Alanine [cytosol] + H+ [cytosol] | several | - | WP_086900160.1 or WP_086901601.1 | -
Dodecanoate transport via proton symport | Dodecanoate (n-C12:0) [periplasm] + H+ [periplasm] -> Dodecanoate (n-C12:0) [cytosol] + H+ [cytosol] | several | - | WP_086899220.1 | -
D-serine transport via proton symport | H+ [extracellular space] + D-Serine [extracellular space] <-> H+ [cytosol] + D-Serine [cytosol] | several | - | WP_086901601.1 | -
Iron (II) transport via ABC system | ATP [cytosol] + H2O [cytosol] + Fe2+ [extracellular space] -> ADP [cytosol] + Fe2+ [cytosol] + H+ [cytosol] + Phosphate [cytosol] | several | - | WP_086899669.1 and WP_086900387.1 | -
Iron (III) transport via ABC system | ATP [cytosol] + H2O [cytosol] + Fe3+ [extracellular space] -> ADP [cytosol] + Fe3+ [cytosol] + H+ [cytosol] + Phosphate [cytosol] | several | 3.6.3.30 | WP_086899669.1 and WP_086900387.1 | -
Iron  III  dicitrate transport via ABC system | ATP [cytosol] + H2O [cytosol] + 2 Citrate [extracellular space] + Fe3+ [extracellular space] -> ADP [cytosol] + 2 Citrate [cytosol] + Fe3+ [cytosol] + H+ [cytosol] + Phosphate [cytosol] | several | - | WP_086899877.1 and WP_086899878.1 and WP_086901729.1 | -
Folate transport via proton simport | H+ [extracellular space] + Folate [extracellular space] <-> H+ [cytosol] + Folate [cytosol] | several | - | - | -
Formate transport in via proton symport | Formate [extracellular space] + H+ [extracellular space] -> Formate [cytosol] + H+ [cytosol] | several | - | WP_086901808.1 | -
D-fructose transport via PEP:Pyr PTS | Phosphoenolpyruvate [cytosol] + D-Fructose [extracellular space] -> D-Fructose 1-phosphate [cytosol] + Pyruvate [cytosol] | several | - | WP_086899579.1 and WP_086899581.1 | -
D-fructose transport in via proton symport (periplasm) | D-Fructose [periplasm] + H+ [periplasm] -> D-Fructose [cytosol] + H+ [cytosol] | several | - | WP_086900529.1 | -
Fumarate reversible transport via symport | Fumarate [extracellular space] + H+ [extracellular space] <-> Fumarate [cytosol] + H+ [cytosol] | several | - | WP_086898929.1 | -
D galactose transport in via proton symport | D-Galactose [extracellular space] + H+ [extracellular space] -> D-Galactose [cytosol] + H+ [cytosol] | several | - | WP_086901878.1 | -
D-glucose transport via ABC system | ATP [cytosol] + H2O [cytosol] + D-Glucose [extracellular space] -> ADP [cytosol] + D-Glucose [cytosol] + H+ [cytosol] + Phosphate [cytosol] | several | 3.6.3.17 | WP_086900610.1 and WP_086900611.1 and WP_086900808.1 | -
D gluconate transport via proton symport | H+ [extracellular space] + D Gluconate [extracellular space] -> H+ [cytosol] + D Gluconate [cytosol] | several | - | WP_086899908.1 | -
D-gluconate transport via proton symport, reversible | D-Gluconate [extracellular space] + H+ [extracellular space] <-> D-Gluconate [cytosol] + H+ [cytosol] | several | - | WP_086899908.1 | -
Glucan transport via ATP transporter | ATP [cytosol] + H2O [cytosol] + Beta-1,3/1,4-glucan (Barley, n=6, Glc beta1->3,4 Glc) [extracellular space] -> ADP [cytosol] + H+ [cytosol] + Phosphate [cytosol] + Beta-1,3/1,4-glucan (Barley, n=6, Glc beta1->3,4 Glc) [cytosol] | several | - | - | -
Glucan transport via ATP transporter | ATP [cytosol] + H2O [cytosol] + Beta-1,3/1,4-glucan (Barley, n=4, Glc beta1->3,4 Glc) [extracellular space] -> ADP [cytosol] + H+ [cytosol] + Phosphate [cytosol] + Beta-1,3/1,4-glucan (Barley, n=4, Glc beta1->3,4 Glc) [cytosol] | several | - | - | -
L glutamate transport via proton symport  reversible | L-Glutamate [extracellular space] + H+ [extracellular space] <-> L-Glutamate [cytosol] + H+ [cytosol] | several | - | WP_086898929.1 | -
Na+/glutamate symport | L-Glutamate [extracellular space] + Sodium [extracellular space] -> L-Glutamate [cytosol] + Sodium [cytosol] | several | - | WP_086898929.1 or WP_086901582.1 | -
Glycine transport via ABC system | ATP [cytosol] + H2O [cytosol] + Glycine [periplasm] -> ADP [cytosol] + Glycine [cytosol] + H+ [cytosol] + Phosphate [cytosol] | several | - | WP_086900182.1 and WP_086901765.1 and WP_086901766.1 and WP_086901767.1 | -
Glycine betaine transport via proton symport, reversible | Glycine betaine [extracellular space] + H+ [extracellular space] <-> Glycine betaine [cytosol] + H+ [cytosol] | several | - | WP_086899850.1 or WP_086900823.1 | -
Sn-Glycerol 3-phosphate transport via ABC system | ATP [cytosol] + H2O [cytosol] + Glycerol 3-phosphate [extracellular space] -> ADP [cytosol] + Glycerol 3-phosphate [cytosol] + H+ [cytosol] + Phosphate [cytosol] | several | 3.6.3.20 | WP_086901323.1 and WP_086901324.1 and WP_086901325.1 and WP_086901326.1 | -
Glycerol-3-phosphate : phosphate antiporter | Phosphate [cytosol] + Glycerol 3-phosphate [extracellular space] -> Glycerol 3-phosphate [cytosol] + Phosphate [extracellular space] | several | - | WP_086899596.1 | -
Glycerol transport via uniport (facilitated diffusion) | Glycerol [extracellular space] -> Glycerol [cytosol] | several | - | WP_086901941.1 | -
Hexadecanoate transport via proton symport | H+ [periplasm] + Hexadecanoate (n-C16:0) [periplasm] -> H+ [cytosol] + Hexadecanoate (n-C16:0) [cytosol] | several | - | WP_086899094.1 | -
Mercury transport | Hg2+ [extracellular space] <-> Hg2+ [cytosol] | several | - | - | -
L histidine reversible transport via proton symport | H+ [extracellular space] + L-Histidine [extracellular space] <-> H+ [cytosol] + L-Histidine [cytosol] | several | - | WP_086901788.1 | -
Ydroxyphenylacetate transport in via proton symporter | H+ [extracellular space] + 4-Hydroxyphenylacetate [extracellular space] <-> H+ [cytosol] + 4-Hydroxyphenylacetate [cytosol] | several | - | WP_086900417.1 | -
Inositol transport in via proton symport | H+ [extracellular space] + Myo-Inositol [extracellular space] <-> H+ [cytosol] + Myo-Inositol [cytosol] | several | - | WP_086901846.1 | -
Potassium ABC transporter | ATP [cytosol] + H2O [cytosol] + Potassium [extracellular space] -> ADP [cytosol] + H+ [cytosol] + Potassium [cytosol] + Phosphate [cytosol] | several | 3.6.3.12 | WP_086900380.1 and WP_086900381.1 and WP_086901799.1 | -
Potassium transport via uniport (facilitated diffusion) | Potassium [extracellular space] -> Potassium [cytosol] | several | - | WP_086622208.1 | -
L LACt3 | L-Lactate [cytosol] + H+ [extracellular space] -> H+ [cytosol] + L-Lactate [extracellular space] | several | - | WP_086901897.1 | -
Laminoribiose transport via ABC-transporter | ATP [cytosol] + H2O [cytosol] + Laminaribiose [extracellular space] -> ADP [cytosol] + H+ [cytosol] + Phosphate [cytosol] + Laminaribiose [cytosol] | several | - | - | -
L lysine transport out via proton antiport reversible | L-Lysine [cytosol] + H+ [extracellular space] -> H+ [cytosol] + L-Lysine [extracellular space] | several | - | WP_086900544.1 | -
Malate HNa lactate antiporter | L-Lactate [cytosol] + Sodium [cytosol] + 2 H+ [extracellular space] + L-Malate [extracellular space] -> 2 H+ [cytosol] + L-Malate [cytosol] + L-Lactate [extracellular space] + Sodium [extracellular space] | several | - | WP_086899932.1 | -
L malate reversible transport via proton symport | H+ [extracellular space] + L-Malate [extracellular space] <-> H+ [cytosol] + L-Malate [cytosol] | several | - | WP_086898929.1 | -
Namalate symporter | L-Malate [extracellular space] + Sodium [extracellular space] -> L-Malate [cytosol] + Sodium [cytosol] | several | - | WP_086899544.1 | -
Maltose transport via ABC system | ATP [cytosol] + H2O [cytosol] + Maltose [extracellular space] -> ADP [cytosol] + H+ [cytosol] + Maltose [cytosol] + Phosphate [cytosol] | several | 3.6.3.19 | WP_086900610.1 and WP_086900611.1 and WP_086900808.1 | -
MALTHPabc | ATP [cytosol] + H2O [cytosol] + Maltoheptaose [extracellular space] -> ADP [cytosol] + H+ [cytosol] + Maltoheptaose [cytosol] + Phosphate [cytosol] | several | - | WP_086900610.1 and WP_086900611.1 and WP_086900808.1 | -
L-methionine transport via ABC system | ATP [cytosol] + H2O [cytosol] + L-Methionine [extracellular space] -> ADP [cytosol] + H+ [cytosol] + L-Methionine [cytosol] + Phosphate [cytosol] | several | - | WP_086901497.1 and WP_086901498.1 and WP_086901499.1 | -
Magnesium transport in/out via permease (no H+) | Magnesium [extracellular space] -> Magnesium [cytosol] | several | - | WP_086901077.1 or WP_086901373.1 | -
Manganese transport in via proton symport | H+ [extracellular space] + Mn2+ [extracellular space] -> H+ [cytosol] + Mn2+ [cytosol] | several | - | WP_086899841.1 or WP_086899856.1 | -
NADH: quinone oxidoreductas, NQR-type | 4 H+ [cytosol] + Sodium [cytosol] + NADH [cytosol] + Ubiquinone-8 [cytosol] -> NAD+ [cytosol] + Ubiquinol-8 [cytosol] + 3 H+ [periplasm] + Sodium [periplasm] | several | - | WP_086899105.1 and WP_086899106.1 and WP_086899107.1 and WP_086899108.1 and WP_086899109.1 and WP_086899110.1 | -
Sodium proton antiporter (H:NA is 2) | Sodium [cytosol] + 2 H+ [extracellular space] -> 2 H+ [cytosol] + Sodium [extracellular space] | several | - | WP_086899638.1 | -
Ammonia ireversible transport (periplasm) | H+ [periplasm] + Ammonium [periplasm] -> H+ [cytosol] + Ammonium [cytosol] | several | - | WP_086900178.1 | -
Nickel transport via ABC system | ATP [cytosol] + H2O [cytosol] + Nickel [extracellular space] -> ADP [cytosol] + H+ [cytosol] + Nickel [cytosol] + Phosphate [cytosol] | several | 3.6.3.24 | - | -
O-antigen unit (O5) translocase | H+ [periplasm] + Undecaprenyl diphosphate galactose-rhamnose-mannose-abequose-acetyl [cytosol] -> H+ [cytosol] + Undecaprenyl diphosphate galactose-rhamnose-mannose-abequose-acetyl [periplasm] | several | - | - | -
O-antigen unit (O5) translocase | Undecaprenyl diphosphate galactose-rhamnose-mannose-abequose-acetyl [periplasm] -> Undecaprenyl diphosphate galactose-rhamnose-mannose-abequose-acetyl [extracellular space] | several | - | - | -
Octadecanoate transport via proton symport | H+ [periplasm] + Octadecanoate (n-C18:0) [periplasm] -> H+ [cytosol] + Octadecanoate (n-C18:0) [cytosol] | several | - | WP_086901278.1 | -
Octadecenoate transport via proton symport | H+ [periplasm] + Octadecenoate (n-C18:1) [periplasm] -> H+ [cytosol] + Octadecenoate (n-C18:1) [cytosol] | several | - | WP_086901278.1 | -
Phosphate transport via ABC system | ATP [cytosol] + H2O [cytosol] + Phosphate [extracellular space] -> ADP [cytosol] + H+ [cytosol] + 2 Phosphate [cytosol] | several | 3.6.3.27 | WP_086900821.1 and WP_086900822.1 and WP_086901849.1 and WP_086901850.1 | -
Putrescine transport via ABC system | ATP [cytosol] + H2O [cytosol] + Putrescine [extracellular space] -> ADP [cytosol] + H+ [cytosol] + Phosphate [cytosol] + Putrescine [cytosol] | several | 3.6.3.31 | WP_086901352.1 and WP_086901353.1 and WP_086901354.1 and WP_086901926.1 | -
D-ribose transport via ABC system | ATP [cytosol] + H2O [cytosol] + D-Ribose [extracellular space] -> ADP [cytosol] + H+ [cytosol] + Phosphate [cytosol] + D-Ribose [cytosol] | several | 3.6.3.17 | WP_086900610.1 and WP_086900611.1 and WP_086900808.1 | -
SKMt2 | H+ [extracellular space] + Shikimate [extracellular space] <-> H+ [cytosol] + Shikimate [cytosol] | several | - | WP_086899508.1 | -
Sulfate transport in via proton symport | H+ [extracellular space] + Sulfate [extracellular space] -> H+ [cytosol] + Sulfate [cytosol] | several | - | WP_086900990.1 or WP_086901642.1 | -
Spermidine transport via ABC system | ATP [cytosol] + H2O [cytosol] + Spermidine [extracellular space] -> ADP [cytosol] + H+ [cytosol] + Phosphate [cytosol] + Spermidine [cytosol] | several | 3.6.3.31 | WP_086901352.1 and WP_086901353.1 and WP_086901354.1 and WP_086901926.1 | -
Sulfur diffusion | Sulfur [extracellular space] <-> Sulfur [cytosol] | several | - | none (spontaneous) | -
Sulfate transport via ABC system | ATP [cytosol] + H2O [cytosol] + Sulfate [extracellular space] -> ADP [cytosol] + H+ [cytosol] + Phosphate [cytosol] + Sulfate [cytosol] | several | 3.6.3.25 | WP_086899610.1 or (WP_086620255.1 and WP_086620256.1 and WP_086901310.1 and WP_086901311.1) or (WP_086620255.1 and WP_086620256.1 and WP_086899976.1 and WP_086900431.1 and WP_086901310.1) | -
Tartrate/succinate antiporter | Succinate [cytosol] + L-tartrate [extracellular space] <-> L-tartrate [cytosol] + Succinate [extracellular space] | several | - | WP_086900417.1 | -
Thymidine transport in via proton symport | H+ [extracellular space] + Thymidine [extracellular space] -> H+ [cytosol] + Thymidine [cytosol] | several | - | WP_086899164.1 | -
Trehalose  transport via ABC system | ATP [cytosol] + H2O [cytosol] + Trehalose [extracellular space] -> ADP [cytosol] + H+ [cytosol] + Phosphate [cytosol] + Trehalose [cytosol] | several | - | WP_086900610.1 and WP_086900611.1 and WP_086900808.1 | -
Thiosulfate transport via ABC system | ATP [cytosol] + H2O [cytosol] + Thiosulfate [extracellular space] -> ADP [cytosol] + H+ [cytosol] + Phosphate [cytosol] + Thiosulfate [cytosol] | several | 3.6.3.25 | WP_086899610.1 or (WP_086620255.1 and WP_086620256.1 and WP_086899976.1 and WP_086901310.1) or (WP_086620255.1 and WP_086620256.1 and WP_086901310.1 and WP_086901311.1) | -
Tetradecanoate transport via proton symport | H+ [periplasm] + Tetradecanoate (n-C14:0) [periplasm] -> H+ [cytosol] + Tetradecanoate (n-C14:0) [cytosol] | several | - | WP_086899220.1 | -
Uracil transport in via proton symport | H+ [extracellular space] + Uracil [extracellular space] -> H+ [cytosol] + Uracil [cytosol] | several | - | WP_086900958.1 | -
Xanthine transport in via proton symport | H+ [extracellular space] + Xanthine [extracellular space] -> H+ [cytosol] + Xanthine [cytosol] | several | - | WP_086901578.1 | -
Xylotriose ABC transport | ATP [cytosol] + H2O [cytosol] + Xylotriose [extracellular space] -> ADP [cytosol] + H+ [cytosol] + Phosphate [cytosol] + Xylotriose [cytosol] | several | - | - | -
D-xylose transport via ABC system | ATP [cytosol] + H2O [cytosol] + D-Xylose [extracellular space] -> ADP [cytosol] + H+ [cytosol] + Phosphate [cytosol] + D-Xylose [cytosol] | several | - | WP_086900610.1 and WP_086900611.1 and WP_086900808.1 | -
Xylobiose ABC transport | ATP [cytosol] + H2O [cytosol] + Xylobiose [extracellular space] -> ADP [cytosol] + H+ [cytosol] + Phosphate [cytosol] + Xylobiose [cytosol] | several | - | - | -
D-xylose transport in via proton symport | H+ [extracellular space] + D-Xylose [extracellular space] -> H+ [cytosol] + D-Xylose [cytosol] | several | - | WP_086899382.1 or WP_086901846.1 | -
Zinc transport out via antiport | Zinc [cytosol] + H+ [extracellular space] + Potassium [extracellular space] -> H+ [cytosol] + Potassium [cytosol] + Zinc [extracellular space] | several | - | WP_086621610.1 | -

Genes: WP_086623138.1, WP_086901125.1, WP_086901648.1, WP_086899164.1, WP_086900530.1, WP_086901814.1, WP_086901815.1, WP_086900626.1, WP_086898929.1, WP_086621610.1, WP_086900650.1, WP_086901077.1, WP_086900115.1, WP_086900116.1, WP_086899893.1, WP_086900160.1, WP_086901601.1, WP_086899220.1, WP_086899669.1, WP_086900387.1, WP_086899877.1, WP_086899878.1, WP_086901729.1, WP_086901808.1, WP_086899579.1, WP_086899581.1, WP_086900529.1, WP_086901878.1, WP_086900610.1, WP_086900611.1, WP_086900808.1, WP_086899908.1, WP_086901582.1, WP_086900182.1, WP_086901765.1, WP_086901766.1, WP_086901767.1, WP_086899850.1, WP_086900823.1, WP_086901323.1, WP_086901324.1, WP_086901325.1, WP_086901326.1, WP_086899596.1, WP_086901941.1, WP_086899094.1, WP_086901788.1, WP_086900417.1, WP_086901846.1, WP_086900380.1, WP_086900381.1, WP_086901799.1, WP_086622208.1, WP_086901897.1, WP_086900544.1, WP_086899932.1, WP_086899544.1, WP_086901497.1, WP_086901498.1, WP_086901499.1, WP_086901373.1, WP_086899841.1, WP_086899856.1, WP_086899105.1, WP_086899106.1, WP_086899107.1, WP_086899108.1, WP_086899109.1, WP_086899110.1, WP_086899638.1, WP_086900178.1, WP_086901278.1, WP_086900821.1, WP_086900822.1, WP_086901849.1, WP_086901850.1, WP_086901352.1, WP_086901353.1, WP_086901354.1, WP_086901926.1, WP_086899508.1, WP_086900990.1, WP_086901642.1, WP_086899610.1, WP_086620255.1, WP_086620256.1, WP_086901310.1, WP_086901311.1, WP_086899976.1, WP_086900431.1, WP_086900958.1, WP_086901578.1, WP_086899382.1

Subsystem: Transport